L-valine degradation in Tropicimonas sediminicola

Class: Amino-acid degradation. Proteins placed by automatic annotation (unreviewed entries).

Member: 3-hydroxyisobutyrate dehydrogenase (EC 1.1.1.31). Genes: SAMN05421757_103221 (A0A239H5T5)
  3-hydroxy-2-methylpropanoate + NAD(+) = 2-methyl-3-oxopropanoate + NADH + H(+) [RHEA:17681]
